Klebsiella pneumoniae RHBSTW-00001

Carbohydrate-active enzymes of this genome, by CAZy family (locus or protein name [GenBank protein]).
Taxonomy ID: 573
Lineage: cellular organisms; Bacteria; Pseudomonadati; Pseudomonadota; Gammaproteobacteria; Enterobacterales; Enterobacteriaceae; Klebsiella; complex; Klebsiella pneumoniae
Glycoside Hydrolases (GH) in 15 proteins; GlycosylTransferases (GT) in 5 proteins; Carbohydrate-Binding Modules (CBM) in 2 proteins

GH2
  HV026_13085 [QLN42980.1]
GH24
  HV026_15575 [QLN43442.1]
  HV026_13955 [QLN43143.1]
  HV026_24935 [QLN45132.1]
GH31
  HV026_00480 (YicI) [QLN40680.1]
  HV026_17130 [QLN43730.1]
GH39
  HV026_08050 [QLN42092.1]
GH43+CBM91
  HV026_22340 [QLN44668.1]
  HV026_03510 [QLN41254.1]
GH53
  HV026_19350 [QLN44129.1]
GH78
  HV026_11550 [QLN42710.1]
GH105
  HV026_08895 [QLN42234.1]
GH186
  HV026_16115 (MdoG) [QLN43542.1]
  HV026_11255 [QLN42652.1]
GHnc
  HV026_15950 (YceG) [QLN43514.1]
GT119
  HV026_21160 (FtsW) [QLN44457.1]
  HV026_18090 (MrdB) [QLN43894.1]
GT120
  HV026_24470 (WzyE) [QLN45050.1]
GT121
  HV026_00745 [QLN40731.1]
GT137
  HV026_08145 [QLN42110.1]